NAD(+) biosynthesis in Bordetella genomosp. 12

Class: Cofactor biosynthesis. Proteins placed by automatic annotation (unreviewed entries).

Sub-pathway: iminoaspartate from L-aspartate (dehydrogenase route)
Step 1 of 1: aspartate dehydrogenase (EC 1.4.1.21). Genes: nadX (CAL22_14655, A0A261VAI8), nadX (CAL22_01760, A0A261VV50)
  L-aspartate + NADP(+) + H2O = oxaloacetate + NH4(+) + NADPH + H(+) [RHEA:11784]
  L-aspartate + NAD(+) + H2O = oxaloacetate + NH4(+) + NADH + H(+) [RHEA:11788]

Sub-pathway: nicotinate D-ribonucleotide from nicotinate
Step 1 of 1: nicotinate phosphoribosyltransferase (EC 6.3.4.21). Genes: pncB (CAL22_06285, A0A261VJ12)
  5-phospho-alpha-D-ribose 1-diphosphate + nicotinate + ATP + H2O = nicotinate beta-D-ribonucleotide + ADP + phosphate + diphosphate [RHEA:36163]

Sub-pathway: quinolinate from L-kynurenine
Step 2 of 3: kynureninase (EC 3.7.1.3). Genes: kynU (CAL22_19970, A0A261VEU0), kynU (CAL22_01745, A0A261VV61)
  3-hydroxy-L-kynurenine + H2O = 3-hydroxyanthranilate + L-alanine + H(+) [RHEA:25143]
  L-kynurenine + H2O = anthranilate + L-alanine + H(+) [RHEA:16813]

Sub-pathway: nicotinate D-ribonucleotide from quinolinate
Step 1 of 1: nicotinate-nucleotide diphosphorylase (carboxylating) (EC 2.4.2.19). Genes: CAL22_03090 (A0A261VUT5)
  nicotinate beta-D-ribonucleotide + CO2 + diphosphate = quinolinate + 5-phospho-alpha-D-ribose 1-diphosphate + 2 H(+) [RHEA:12733]

Sub-pathway: deamido-NAD(+) from nicotinate D-ribonucleotide
Step 1 of 1: nicotinate-nucleotide adenylyltransferase (EC 2.7.7.18). Genes: nadD (CAL22_07635, A0A261VKI6)
  nicotinate beta-D-ribonucleotide + ATP + H(+) = deamido-NAD(+) + diphosphate [RHEA:22860]

Sub-pathway: NAD(+) from deamido-NAD(+) (L-Gln route)
Step 1 of 1: NAD(+) synthase (glutamine-hydrolyzing) (EC 6.3.5.1). Genes: nadE (CAL22_09175, A0A261VKF6)
  deamido-NAD(+) + L-glutamine + ATP + H2O = L-glutamate + AMP + diphosphate + NAD(+) + H(+) [RHEA:24384]
